Glycogen biosynthesis in Plesiocystis pacifica SIR-1

Class: Glycan biosynthesis. Proteins placed by automatic annotation (unreviewed entries).

Other members. Genes: glgB (PPSIR1_31148, A6GHN1)
